One subsystem of AGORA2 Erwinia psidii IBSBF 435, a genome-scale metabolic model of Erwinia psidii IBSBF 435, version 2.01: 6 reactions and 9 genes.

1. (S)-3-Hydroxybutanoyl-coa[c] 3-epimerase, EC 5.1.2.3
   (S)-3-hydroxybutanoyl-CoA(4-) <-> (R)-3-hydroxybutanoyl-CoA(4-)  (cytosol)
   Genes: Erwinia_psidii_IBSBF_435__.RAST.CDS.1840 or Erwinia_psidii_IBSBF_435__.RAST.CDS.336

2. acetolactate decarboxylase, EC 4.1.1.5
   (S)-2-Acetolactate + proton -> (R)-Acetoin + Carbon dioxide  (cytosol)
   Genes: Erwinia_psidii_IBSBF_435__.RAST.CDS.3258 or Erwinia_psidii_IBSBF_435__.RAST.CDS.949

3. R R butanediol dehydrogenase, EC 1.1.1.4
   R R 2 3 Butanediol + Nicotinamide adenine dinucleotide <-> (R)-Acetoin + proton + Nicotinamide adenine dinucleotide - reduced  (cytosol)
   Genes: Erwinia_psidii_IBSBF_435__.RAST.CDS.3256

4. acyl-CoA dehydrogenase (butanoyl-CoA), EC 1.3.8.1
   crotonoyl-CoA(4-) + proton + Nicotinamide adenine dinucleotide - reduced <-> Butanoyl-CoA + Nicotinamide adenine dinucleotide  (cytosol)
   Genes: Erwinia_psidii_IBSBF_435__.RAST.CDS.2266 or Erwinia_psidii_IBSBF_435__.RAST.CDS.1891

5. succinate-semialdehyde dehydrogenase (NAD), reversible, EC 1.2.1.16, 1.2.1.24
   Water + Nicotinamide adenine dinucleotide + Succinic semialdehyde <-> 2 proton + Nicotinamide adenine dinucleotide - reduced + Succinate  (cytosol)
   Genes: Erwinia_psidii_IBSBF_435__.RAST.CDS.4194 or Erwinia_psidii_IBSBF_435__.RAST.CDS.3704

6. succinate-semialdehyde dehydrogenase (NADP), reversible, EC 1.2.1.16
   Water + Nicotinamide adenine dinucleotide phosphate + Succinic semialdehyde <-> 2 proton + Nicotinamide adenine dinucleotide phosphate - reduced + Succinate  (cytosol)
   Genes: Erwinia_psidii_IBSBF_435__.RAST.CDS.4194

Subsystem: Butanoate metabolism